Organism: Pelagerythrobacter marensis. Proteins placed by automatic annotation (unreviewed entries).

Member: cytochrome-c oxidase (EC 7.1.1.9). Genes: AM2010_1383 (A0A0G3X7A9)
  4 Fe(II)-[cytochrome c] + O2 + 8 H(+)(in) = 4 Fe(III)-[cytochrome c] + 2 H2O + 4 H(+)(out) [RHEA:11436]

Pathway: oxidative phosphorylation (energy metabolism) in Pelagerythrobacter marensis.
